Pathway: Inositol phosphate metabolism - Candidatus Ponderosibacter sp. Uisw_141_02
KEGG pathway pond00562
Organism: Candidatus Ponderosibacter sp. Uisw_141_02 (Prokaryotes > Bacteria > Alphaproteobacteria > Ponderosibacter)
Genes are placed on KEGG's reference pathway by orthology. The organism may not use every step.
Only part of this genome's gene assignments is listed here.
Class: Metabolism > Carbohydrate metabolism

## Reactions
- Glycerone phosphate => D-Glyceraldehyde 3-phosphate. D-Glyceraldehyde 3-phosphate <=> Glycerone phosphate (R01015, EC 5.3.1.1). Catalysed by triosephosphate isomerase (TIM): tpiA (ABXT40_04995).
